L-phenylalanine biosynthesis in Brockia lithotrophica

Class: Amino-acid biosynthesis. Proteins placed by automatic annotation (unreviewed entries).

Sub-pathway: phenylpyruvate from prephenate
Step 1 of 1: prephenate dehydratase (EC 4.2.1.51). Genes: pheA (C7438_0724, A0A660L6L9)
  prephenate + H(+) = 3-phenylpyruvate + CO2 + H2O [RHEA:21648]
